Organism: Triticum turgidum
Source: MapMan bin assignment (PLAZA 5.0)

Genes assigned to this bin (1):
- PURA

MapMan bin: Nucleotide metabolism > purines > ribonucleotide (RN) anabolism > adenylosuccinate synthase
Identifier: 6.1.1.10
Parent bin: Nucleotide metabolism > purines > ribonucleotide (RN) anabolism
